Pentose phosphate pathway in Bradyrhizobium lablabi

Class: Carbohydrate degradation. Proteins placed by automatic annotation (unreviewed entries).

Sub-pathway: D-ribose 5-phosphate from D-ribulose 5-phosphate (non-oxidative stage)
Step 1 of 1: ribose-5-phosphate isomerase (EC 5.3.1.6). Genes: rpiA (CQ14_09920, A0A0R3N085), rpiA (SAMN05444159_0785, A0A1M6JUZ5)
  aldehydo-D-ribose 5-phosphate = D-ribulose 5-phosphate [RHEA:14657]

Sub-pathway: D-glyceraldehyde 3-phosphate and beta-D-fructose 6-phosphate from D-ribose 5-phosphate and D-xylulose 5-phosphate (non-oxidative stage)
Step 2 of 3: transaldolase (EC 2.2.1.2). Genes: tal (CQ14_28100, A0A0R3MG08), tal (SAMN05444159_2377, A0A1M6PLC5)
  D-sedoheptulose 7-phosphate + D-glyceraldehyde 3-phosphate = D-erythrose 4-phosphate + beta-D-fructose 6-phosphate [RHEA:17053]

Sub-pathway: D-ribulose 5-phosphate from D-glucose 6-phosphate (oxidative stage)
Step 1 of 3: glucose-6-phosphate dehydrogenase (NADP(+)) (EC 1.1.1.49); glucose-6-phosphate dehydrogenase [NAD(P)(+)] (EC 1.1.1.363). Genes: zwf (CQ14_28110, A0A0R3MQ76), zwf (SAMN05444159_2379, A0A1M6PLM3)
  D-glucose 6-phosphate + NADP(+) = 6-phospho-D-glucono-1,5-lactone + NADPH + H(+) [RHEA:15841]
Step 2 of 3: 6-phosphogluconolactonase (EC 3.1.1.31). Genes: pgl (CQ14_28115, A0A0R3MG59), pgl (SAMN05444159_2380, A0A1M6PLK1)
  6-phospho-D-glucono-1,5-lactone + H2O = 6-phospho-D-gluconate + H(+) [RHEA:12556]

Not placed at a step:
Other members. Genes: CQ14_28105 (A0A0R3MMT1), SAMN05444159_2378 (A0A1M6PLE6)
